Organism: Komagataeibacter melaceti. Proteins placed by automatic annotation (unreviewed entries).

Sub-pathway: L-serine from 3-phospho-D-glycerate
Step 2 of 3: phosphoserine transaminase (EC 2.6.1.52). Genes: DY926_13915 (A0A371YXI4)
  O-phospho-L-serine + 2-oxoglutarate = 3-phosphooxypyruvate + L-glutamate [RHEA:14329]
Step 3 of 3: phosphoserine phosphatase (EC 3.1.3.3). Genes: serB (DY926_12590, A0A371YY85)
  O-phospho-L-serine + H2O = L-serine + phosphate [RHEA:21208]
  O-phospho-D-serine + H2O = D-serine + phosphate [RHEA:24873]

Pathway: L-serine biosynthesis (amino-acid biosynthesis) in Komagataeibacter melaceti.
